Fabry Disease (SMP0125688)

Organism: Homo sapiens
Category: Disease

Description
Fabry disease, also called Anderson-Fabry disease is an X-linked inherited condition that begins in childhood. The symptoms are caused by the buildup of a substance called globotriaosylceramide in cells in the body, due to a mutation in the GLA gene, that causes a malfunction in the production of an enzyme called alpha-galactosidase A, which, when functioning properly, breaks down globotriaosylceramide. The symptoms include angiokeratomas, tinnitus, episodes of pain in the hands and feet and corneal opacity. This condition can also lead to severe complications such as heart attack, stroke and kidney damage.

Reactions among these elements
1. Dihydroceramide => Ceramide (d18:1/18:0); catalysed by Sphingolipid delta(4)-desaturase/C4-hydroxylase DES2 (DEGS2)
2. Ceramide (d18:1/18:0) + Adenosine triphosphate => CerP(d18:1/18:0) + Adenosine diphosphate; catalysed by Ceramide kinase (CERK)
3. CerP(d18:1/18:0) + Water => Ceramide (d18:1/18:0) + Phosphate; catalysed by Lipid phosphate phosphohydrolase 1 (PLPP1)
4. Ceramide (d18:1/18:0) + Water => Sphinganine; catalysed by Alkaline ceramidase 1 (ACER1)
5. Sphinganine + NADPH => 3-Dehydrosphinganine + NADP; catalysed by 3-ketodihydrosphingosine reductase (KDSR)
6. Adenosine triphosphate + Sphinganine => Adenosine diphosphate + Sphinganine 1-phosphate; catalysed by Sphingosine kinase 2 (SPHK2), Sphingosine-1-phosphate phosphatase 2 (SGPP2)
7. Sphinganine 1-phosphate + Water => Sphinganine + Phosphate; catalysed by Lipid phosphate phosphohydrolase 1 (PLPP1)
8. Ceramide (d18:1/18:0) + Water => Sphingosine; catalysed by Alkaline ceramidase 1 (ACER1)
9. Sphingosine + Adenosine triphosphate => Sphingosine 1-phosphate + Adenosine diphosphate; catalysed by Sphingosine kinase 2 (SPHK2), Sphingosine-1-phosphate phosphatase 2 (SGPP2)
10. Sphingosine + Phosphate => Sphingosine 1-phosphate + Water; catalysed by Lipid phosphate phosphohydrolase 1 (PLPP1)
11. Ceramide (d18:1/18:0) => CerP(d18:1/18:0); catalysed by Sphingosine-1-phosphate phosphatase 2 (SGPP2)
12. Ceramide (d18:1/18:0) => Galactosylceramide (d18:1/18:0) ; catalysed by 2-hydroxyacylsphingosine 1-beta-galactosyltransferase (UGT8), Galactocerebrosidase (GALC)
13. Galactosylceramide (d18:1/18:0)  + Phosphoadenosine phosphosulfate => 3-O-Sulfogalactosylceramide (d18:1/18:0) + Adenosine 3',5'-diphosphate; catalysed by Galactosylceramide sulfotransferase (GAL3ST1)
14. 3-O-Sulfogalactosylceramide (d18:1/18:0) + Water => Galactosylceramide (d18:1/18:0)  + Sulfate; catalysed by Arylsulfatase A (ARSA)
15. Galactosylceramide (d18:1/18:0)  + D-Galactose <= Galabiosylceramide (d18:1/18:0); catalysed by Alpha-galactosidase A (GLA)
16. Galabiosylceramide (d18:1/18:0) + Phosphoadenosine phosphosulfate => Adenosine 3',5'-diphosphate + Galabiosylceramide sulfate (d18:1/18:0); catalysed by Galactosylceramide sulfotransferase (GAL3ST1)
17. Galactosylceramide (d18:1/18:0)  => N-Acetylneuraminyl-galactosylceramide (d18:1/18:0); catalysed by Sialidase-3 (NEU3)
18. Dihydroceramide => Sphinganine; catalysed by Alkaline ceramidase 3 (ACER3)
19. Lactosylceramide (d18:1/18:0) => Glucosylceramide (d18:1/18:0); catalysed by Beta-galactosidase (GLB1)

Proteins
Serine palmitoyltransferase 2 (SPTLC2, O15270); Serine palmitoyltransferase 1 (SPTLC1, O15269); 3-ketodihydrosphingosine reductase (KDSR, Q06136); Sphingosine kinase 2 (SPHK2, Q9NRA0); Sphingosine-1-phosphate phosphatase 2 (SGPP2, Q8IWX5); Lipid phosphate phosphohydrolase 1 (PLPP1, O14494); Sphingosine-1-phosphate lyase 1 (SGPL1, O95470); Sphingolipid delta(4)-desaturase/C4-hydroxylase DES2 (DEGS2, Q6QHC5); Alkaline ceramidase 1 (ACER1, Q8TDN7); Phosphatidylcholine:ceramide cholinephosphotransferase 1 (SGMS1, Q86VZ5); Ectonucleotide pyrophosphatase/phosphodiesterase family member 7 (ENPP7, Q6UWV6); 2-hydroxyacylsphingosine 1-beta-galactosyltransferase (UGT8, Q16880); Galactocerebrosidase (GALC, P54803); Ceramide glucosyltransferase (UGCG, Q16739); Beta-galactosidase (GLB1, P16278); Beta-1,4-galactosyltransferase 6 (B4GALT6, Q9UBX8); Galactosylceramide sulfotransferase (GAL3ST1, Q99999); Arylsulfatase A (ARSA, P15289); Alpha-galactosidase A (GLA, P06280); Sialidase-3 (NEU3, Q9UQ49); Alkaline ceramidase 3 (ACER3, Q9NUN7); Ceramide kinase (CERK, Q8TCT0); Glucosylceramidase (GBA1, P04062)

Compounds and other labels in the diagram
3-Dehydrosphinganine; 3-O-Sulfogalactosylceramide (d18:1/18:0); Adenosine 3',5'-diphosphate; Adenosine diphosphate; Adenosine triphosphate; Calcium; Ceramide (d18:1/18:0); CerP(d18:1/18:0); D-Galactose; Dihydroceramide; Galabiosylceramide (d18:1/18:0); Galabiosylceramide sulfate (d18:1/18:0); Galactosylceramide (d18:1/18:0) ; Glucosylceramide (d18:1/18:0); Glycine; L-Serine; Lactosylceramide (d18:1/18:0); Magnesium; N-Acetylneuraminyl-galactosylceramide (d18:1/18:0); NADP; NADPH; O-Phosphoethanolamine; Phosphate; Phosphoadenosine phosphosulfate; Pyridoxal 5'-phosphate; SM(d18:1/18:0); Sphinganine; Sphinganine 1-phosphate; Sphingosine; Sphingosine 1-phosphate; Sulfate; Water

References
PMID 20301469, PMID 20920666, PMID 9363775, PMID 9628581, PMID 11242114, PMID 23629659, PMID 15037712, PMID 8417785, PMID 14702039, PMID 16177791, PMID 12954646, PMID 10751414, PMID 11230166